Organism: Hyphomonas beringensis. Proteins placed by automatic annotation (unreviewed entries).

Sub-pathway: dimethylallyl diphosphate from (2E)-4-hydroxy-3-methylbutenyl diphosphate
Step 1 of 1: 4-hydroxy-3-methylbut-2-enyl diphosphate reductase (EC 1.17.7.4). Genes: ispH (HY29_01925, A0A062UFT6)
  dimethylallyl diphosphate + 2 oxidized [2Fe-2S]-[ferredoxin] + H2O = (2E)-4-hydroxy-3-methylbut-2-enyl diphosphate + 2 reduced [2Fe-2S]-[ferredoxin] + 2 H(+) [RHEA:24825]
  isopentenyl diphosphate + 2 oxidized [2Fe-2S]-[ferredoxin] + H2O = (2E)-4-hydroxy-3-methylbut-2-enyl diphosphate + 2 reduced [2Fe-2S]-[ferredoxin] + 2 H(+) [RHEA:24488]

Pathway: dimethylallyl diphosphate biosynthesis (isoprenoid biosynthesis) in Hyphomonas beringensis.
